Organism: Utricularia gibba
Source: PlantRegMap
Method: promoter motif matches that lie in conserved elements or pass the FunTFBS conservation filter

Targets with a functional binding site (FunTFBS) (12):
Scf00845.g22206, Scf00947.g22885, Scf00709.g21022, Scf00116.g9275, Scf00947.g22886, Scf00047.g5261, Scf00078.g7254, Scf00349.g15997, Scf00200.g12325, Scf00231.g13314, Scf00151.g10690, Scf00218.g12937

Targets with a motif in a conserved element (67):
Scf00001.g124, Scf00001.g242, Scf00001.g243, Scf00005.g1005, Scf00005.g1011, Scf00006.g1106, Scf00006.g1195, Scf00006.g1196, Scf00007.g1224, Scf00007.g1225, Scf00013.g1945, Scf00013.g1970, Scf00013.g1971, Scf00016.g2303, Scf00016.g2375, Scf00016.g2376, Scf00018.g2538, Scf00021.g2884, Scf00021.g2925, Scf00035.g4281, Scf00041.g4775, Scf00050.g5473, Scf00057.g5969, Scf00059.g6119, Scf00087.g7741,
Scf00089.g7878, Scf00107.g8793, Scf00111.g9026, Scf00111.g9027, Scf00112.g9077, Scf00120.g9462, Scf00122.g9555, Scf00145.g10455, Scf00146.g10480, Scf00153.g10771, Scf00173.g11490, Scf00185.g11805, Scf00190.g11996, Scf00215.g12818, Scf00218.g12916, Scf00245.g13656, Scf00253.g13869, Scf00267.g14216, Scf00321.g15418, Scf00323.g15473, Scf00331.g15629, Scf00340.g15821, Scf00378.g16599, Scf00378.g16600, Scf00388.g16780,
Scf00394.g16890, Scf00411.g17199, Scf00420.g17370, Scf00444.g17792, Scf00530.g19076, Scf00570.g19581, Scf00587.g19801, Scf00589.g19827, Scf00618.g20129, Scf00623.g20170, Scf00648.g20444, Scf00648.g20445, Scf00735.g21277, Scf00927.g22770, Scf00959.g22970, Scf00959.g22971, Scf01134.g23868

Regulon: Scf01644.g25172 targets
